A KEGG organism pathway
Organism: Lysobacter soyae (Prokaryotes > Bacteria > other Gammaproteobacteria > Lysobacter)
Genes are placed on KEGG's reference pathway by orthology. The organism may not use every step.
Only part of this genome's gene assignments is listed here.

[Reaction sequence 1 (genes listed for only part of it)]
1) Phosphoenolpyruvate + D-Erythrose 4-phosphate => 2-Dehydro-3-deoxy-D-arabino-heptonate 7-phosphate. Reaction R01826.
2) 2-Dehydro-3-deoxy-D-arabino-heptonate 7-phosphate => 3-Dehydroquinate. 2-Dehydro-3-deoxy-D-arabino-heptonate 7-phosphate <=> 3-Dehydroquinate + Orthophosphate (R03083, EC 4.2.3.4). Catalysed by 3-dehydroquinate synthase: aroB (H8L67_02800).
3) 3-Dehydroquinate <=> 3-Dehydroshikimate. 3-Dehydroquinate <=> 3-Dehydroshikimate + H2O (R03084, EC 4.2.1.10). Catalysed by 3-dehydroquinate dehydratase II: aroQ (H8L67_09665).
4) 3-Dehydroshikimate <=> Shikimate. Shikimate + NADP+ <=> 3-Dehydroshikimate + NADPH + H+ (R02413, EC 1.1.1.25). Catalysed by shikimate dehydrogenase: aroE (H8L67_01565).
5) Shikimate => Shikimate 3-phosphate. Reaction R02412.
6) Shikimate 3-phosphate <=> 5-O-(1-Carboxyvinyl)-3-phosphoshikimate. Phosphoenolpyruvate + Shikimate 3-phosphate <=> Orthophosphate + 5-O-(1-Carboxyvinyl)-3-phosphoshikimate (R03460, EC 2.5.1.19). Catalysed by 3-phosphoshikimate 1-carboxyvinyltransferase: aroA (H8L67_04970).
7) 5-O-(1-Carboxyvinyl)-3-phosphoshikimate => Chorismate. 5-O-(1-Carboxyvinyl)-3-phosphoshikimate <=> Chorismate + Orthophosphate (R01714, EC 4.2.3.5). Catalysed by chorismate synthase: aroC (H8L67_05400).

[Further reactions]
Indoleglycerol phosphate <=> L-Tryptophan. L-Serine + Indoleglycerol phosphate <=> L-Tryptophan + D-Glyceraldehyde 3-phosphate + H2O (R02722, EC 4.2.1.20). Catalysed by tryptophan synthase alpha chain: trpA (H8L67_00270).
Phenylpyruvate <=> L-Phenylalanine. L-Phenylalanine + 2-Oxoglutarate <=> Phenylpyruvate + L-Glutamate (R00694, EC 2.6.1.9). Catalysed by histidinol-phosphate aminotransferase: hisC (H8L67_06585).
3-(4-Hydroxyphenyl)pyruvate <=> L-Tyrosine. L-Tyrosine + 2-Oxoglutarate <=> 3-(4-Hydroxyphenyl)pyruvate + L-Glutamate (R00734, EC 2.6.1.9). Catalysed by histidinol-phosphate aminotransferase: hisC.
Indoleglycerol phosphate <=> Indole. Indoleglycerol phosphate <=> Indole + D-Glyceraldehyde 3-phosphate (R02340, EC 4.2.1.20). Catalysed by tryptophan synthase alpha chain: trpA.
Indole => L-Tryptophan. L-Serine + Indole <=> L-Tryptophan + H2O (R00674, EC 4.2.1.20). Catalysed by tryptophan synthase alpha chain: trpA.
L-Phenylalanine => L-Tyrosine. Tetrahydrobiopterin + L-Phenylalanine + Oxygen <=> Dihydrobiopterin + L-Tyrosine + H2O (R01795, EC 1.14.16.1). Catalysed by phenylalanine-4-hydroxylase: phhA (H8L67_00870).

This pathway is Phenylalanine, tyrosine and tryptophan biosynthesis - Lysobacter soyae.
KEGG pathway lsy00400
Class: Metabolism > Amino acid metabolism

[Modules complete in this genome]
Shikimate pathway, phosphoenolpyruvate + erythrose-4P => chorismate (M00022)
Tryptophan biosynthesis, chorismate => tryptophan (M00023)
